MapMan bin: RNA processing > RNA 5'-end capping
Species: Setaria italica
Database: MapMan bin assignment (PLAZA 5.0)
Identifier: 16.1
Parent bin: RNA processing
Child terms with annotated genes: RNA processing > RNA 5'-end capping > mRNA capping enzyme (1); RNA processing > RNA 5'-end capping > mRNA cap methyltransferase (2); RNA processing > RNA 5'-end capping > CBP80-CBP20 mRNA Cap-Binding complex (CBC) (2)

RNA processing > RNA 5'-end capping > mRNA capping enzyme (1):
Seita.8G094800

RNA processing > RNA 5'-end capping > mRNA cap methyltransferase (2):
- Seita.6G042400
- Seita.7G174100

RNA processing > RNA 5'-end capping > CBP80-CBP20 mRNA Cap-Binding complex (CBC) (2):
- Seita.1G230600
- Seita.9G406000
